A KEGG organism pathway
Organism: Nanorana parkeri (Xizang Plateau frog) (Eukaryotes > Animals > Amphibians > Anura)
Derived from the reference map by orthology, which does not show that the pathway is active here.

Genes
  POLR1A (108799581): DNA-directed RNA polymerase I subunit RPA1 [K02999; EC 2.7.7.6]
  POLR1H (108787504): DNA-directed RNA polymerase I subunit RPA12 [K03000]
  POLR1B (108801284): DNA-directed RNA polymerase I subunit RPA2 [K03002; EC 2.7.7.6]
  POLR1F (108804524): DNA-directed RNA polymerase I subunit RPA43 [K03004]
  POLR1E (108783779): DNA-directed RNA polymerase I subunit RPA49 [K03005]
  POLR2A (108803272): DNA-directed RNA polymerase II subunit RPB1 [K03006; EC 2.7.7.6]
  108792634: DNA-directed RNA polymerases I, II, and III subunit RPABC5 [K03007]
  POLR2L (108794586): DNA-directed RNA polymerases I, II, and III subunit RPABC5 [K03007]
  POLR2J (108791280): DNA-directed RNA polymerase II subunit RPB11 [K03008]
  POLR2K (108789298): DNA-directed RNA polymerases I, II, and III subunit RPABC4 [K03009]
  POLR2B (108791660): DNA-directed RNA polymerase II subunit RPB2 [K03010; EC 2.7.7.6]
  POLR2D (108792669): DNA-directed RNA polymerase II subunit RPB4 [K03012]
  POLR2E (108789491): DNA-directed RNA polymerases I, II, and III subunit RPABC1 [K03013]
  POLR2F (108800600): DNA-directed RNA polymerases I, II, and III subunit RPABC2 [K03014]
  POLR2G (108794378): DNA-directed RNA polymerase II subunit RPB7 [K03015]
  POLR2H (108804657): DNA-directed RNA polymerases I, II, and III subunit RPABC3 [K03016]
  POLR2I (108791135): DNA-directed RNA polymerase II subunit RPB9 [K03017]
  POLR3A (108796021): DNA-directed RNA polymerase III subunit RPC1 [K03018; EC 2.7.7.6]
  108800540: DNA-directed RNA polymerase III subunit RPC1 [K03018; EC 2.7.7.6]
  POLR3K (108799442): DNA-directed RNA polymerase III subunit RPC11 [K03019]
  108795348: DNA-directed RNA polymerases I and III subunit RPAC2 [K03020]
  POLR3B (108788039): DNA-directed RNA polymerase III subunit RPC2 [K03021; EC 2.7.7.6]
  POLR3H (108793010): DNA-directed RNA polymerase III subunit RPC8 [K03022]
  POLR3C (108798341): DNA-directed RNA polymerase III subunit RPC3 [K03023]
  POLR3G (108789271): DNA-directed RNA polymerase III subunit RPC7 [K03024]
  POLR3GL (108803363): DNA-directed RNA polymerase III subunit RPC7 [K03024]
  POLR3F (108788915): DNA-directed RNA polymerase III subunit RPC6 [K03025]
  POLR3D (108798458): DNA-directed RNA polymerase III subunit RPC4 [K03026]
  POLR1C (108786435): DNA-directed RNA polymerases I and III subunit RPAC1 [K03027]
  POLR3E (108800409): DNA-directed RNA polymerase III subunit RPC5 [K14721]
  POLR2M (108789821): DNA-directed RNA polymerase II subunit GRINL1A [K21987]
  CRCP (108787291): DNA-directed RNA polymerase III subunit RPC9 [K25304]

Name of this pathway: RNA polymerase - Nanorana parkeri (Xizang Plateau frog)
KEGG pathway npr03020
Class: Genetic Information Processing > Transcription
